# Peroxisome - Homoserinibacter sp. YIM 151385
KEGG pathway hom04146
Organism: Homoserinibacter sp. YIM 151385 (Prokaryotes > Bacteria > Actinomycetota > Homoserinibacter)
Genes are placed on KEGG's reference pathway by orthology. The organism may not use every step.
Only part of this genome's gene assignments is listed here.
Class: Cellular Processes > Transport and catabolism

Genes:
  OF852_07475: isocitrate dehydrogenase [K00031; EC 1.1.1.42]
  OF852_08870: acyl-CoA oxidase [K00232; EC 1.3.3.6]
  OF852_04020: long-chain fatty acid--CoA ligase [K01897; EC 6.2.1.3]
  OF852_10385: long-chain-fatty-acid--CoA ligase [K01897; EC 6.2.1.3]
  nudC (OF852_00800): NAD(+) diphosphatase [K03426; EC 3.6.1.22]
  OF852_07730: catalase [K03781; EC 1.11.1.6]
